Organism: Davidia involucrata
Source: MapMan bin assignment (PLAZA 5.0)

Genes assigned to this bin (3):
- Dinv36391
- Dinv31233
- Dinv19030

MapMan bin: Protein biosynthesis > aminoacyl-tRNA synthetase activities > valine-tRNA ligase
Identifier: 17.2.22
Parent bin: Protein biosynthesis > aminoacyl-tRNA synthetase activities
